Pentose and glucuronate interconversion in Oceanobacillus sojae

Class: Carbohydrate metabolism. Proteins placed by automatic annotation (unreviewed entries).

Member: glucuronate isomerase (EC 5.3.1.12). Genes: uxaC (OSO01_43380, A0A511ZQC7)
  D-glucuronate = D-fructuronate [RHEA:13049]
  aldehydo-D-galacturonate = keto-D-tagaturonate [RHEA:27702]
Member: mannonate dehydratase (EC 4.2.1.8). Genes: uxuA_1 (OSO01_37010, A0A511ZND3), uxuA_2 (OSO01_43390, A0A511ZQ67)
  D-mannonate = 2-dehydro-3-deoxy-D-gluconate + H2O [RHEA:20097]
